# Folate transport and metabolism - Dendronephthya gigantea (soft corals)
KEGG pathway dgt04981
Organism: Dendronephthya gigantea (soft corals) (Eukaryotes > Animals > other Eumetazoa > Cnidarians)
Genes are placed on KEGG's reference pathway by orthology. The organism may not use every step.
Class: Organismal Systems > Digestive system

## Genes
  114516292: proton-coupled folate transporter-like [K14613]
  114528554: proton-coupled folate transporter-like [K14613]
  114532319: proton-coupled folate transporter-like [K14613]
  114536123: LOW QUALITY PROTEIN: proton-coupled folate transporter-like [K14613]
  114537914: proton-coupled folate transporter-like [K14613]
  114536407: 5-formyltetrahydrofolate cyclo-ligase-like [K01934; EC 6.3.3.2]
  114531584: C-1-tetrahydrofolate synthase, cytoplasmic-like [K00288; EC 1.5.1.5, 3.5.4.9, 6.3.4.3]
  114528959: methylenetetrahydrofolate reductase-like [K25004; EC 1.5.1.53]
  114537439: methylenetetrahydrofolate reductase-like [K25004; EC 1.5.1.53]
  114523878: multidrug resistance-associated protein 5-like [K05668]
  114524411: multidrug resistance-associated protein 1-like [K05665; EC 7.6.2.3]
  114524696: multidrug resistance-associated protein 1-like [K05665; EC 7.6.2.3]
  114518440: ABC transporter G family member 9-like [K05681]
  114520424: ATP-binding cassette sub-family G member 2-like isoform X1 [K05681]
  114544639: ABC transporter G family member 9-like [K05681]
  114530922: folylpolyglutamate synthase, mitochondrial-like isoform X1 [K01930; EC 6.3.2.17]
  114530962: folylpolyglutamate synthase, mitochondrial-like [K01930; EC 6.3.2.17]
  114525450: dihydrofolate reductase-like [K00287; EC 1.5.1.3]
  114519981: serine hydroxymethyltransferase, mitochondrial-like [K00600; EC 2.1.2.1]
  114539432: serine hydroxymethyltransferase, mitochondrial-like [K00600; EC 2.1.2.1]
  114539433: serine hydroxymethyltransferase, mitochondrial-like [K00600; EC 2.1.2.1]
  114528484: thymidylate synthase-like [K00560; EC 2.1.1.45]
  114516573: multidrug resistance-associated protein 4-like [K05673]
  114523646: multidrug resistance-associated protein 4-like [K05673]
  114523660: multidrug resistance-associated protein 4-like [K05673]
  114524501: multidrug resistance-associated protein 4-like [K05673]
  114524714: multidrug resistance-associated protein 4-like isoform X1 [K05673]
  114524725: multidrug resistance-associated protein 4-like [K05673]
  114525801: multidrug resistance-associated protein 4-like isoform X1 [K05673]
  114528757: multidrug resistance-associated protein 4-like [K05673]
  114530760: multidrug resistance-associated protein 4-like isoform X1 [K05673]
  114524835: folate receptor beta-like [K13649]
  114518175: betaine--homocysteine S-methyltransferase 1-like [K00544; EC 2.1.1.5]
  114533873: betaine--homocysteine S-methyltransferase 1-like [K00544; EC 2.1.1.5]
  114540583: betaine--homocysteine S-methyltransferase 1-like isoform X1 [K00544; EC 2.1.1.5]
  114524517: uncharacterized protein LOC114524517 [K00547; EC 2.1.1.10]
  114519902: LOW QUALITY PROTEIN: methionine synthase-like [K00548; EC 2.1.1.13]
